Pathway: Vitamin B6 metabolism - Mollisia scopiformis
KEGG pathway psco00750
Organism: Mollisia scopiformis (Eukaryotes > Fungi > Ascomycetes > Leotiomycetes)
The steps and any description are KEGG's general ones. This genome's genes are matched to them by orthology.
Class: Metabolism > Metabolism of cofactors and vitamins

[Reactions]
* 2-Oxo-3-hydroxy-4-phosphobutanoate <=> O-Phospho-4-hydroxy-L-threonine. O-Phospho-4-hydroxy-L-threonine + 2-Oxoglutarate <=> 2-Oxo-3-hydroxy-4-phosphobutanoate + L-Glutamate (R05085, EC 2.6.1.52). Catalysed by phosphoserine aminotransferase: LY89DRAFT_731324.
* Pyridoxine phosphate => Pyridoxal phosphate. Pyridoxine phosphate + Oxygen <=> Hydrogen peroxide + Pyridoxal phosphate (R00278, EC 1.4.3.5). Catalysed by pyridoxamine 5'-phosphate oxidase: LY89DRAFT_685245, LY89DRAFT_743877.
* D-Ribose 5-phosphate + D-Glyceraldehyde 3-phosphate + L-Glutamine => Pyridoxal phosphate. D-Ribose 5-phosphate + D-Glyceraldehyde 3-phosphate + L-Glutamine <=> Pyridoxal phosphate + L-Glutamate + 3 H2O + Orthophosphate (R10089, EC 4.3.3.6). Catalysed by pyridoxal 5'-phosphate synthase pdxS subunit: LY89DRAFT_682645; pyridoxal 5'-phosphate synthase pdxT subunit: LY89DRAFT_581692.
* O-Phospho-4-hydroxy-L-threonine => 4-Hydroxy-L-threonine. O-Phospho-4-hydroxy-L-threonine + H2O <=> 4-Hydroxy-L-threonine + Orthophosphate (R05086, EC 4.2.3.1). Catalysed by threonine synthase: LY89DRAFT_679907.
* Pyridoxine <=> Pyridoxal. Pyridoxine + NADP+ <=> Pyridoxal + NADPH + H+ (R01708, EC 1.1.1.65). Catalysed by pyridoxine 4-dehydrogenase: LY89DRAFT_594266, LY89DRAFT_630315.
* Pyridoxal => Pyridoxal phosphate. ATP + Pyridoxal <=> ADP + Pyridoxal phosphate (R00174, EC 2.7.1.35). Catalysed by pyridoxine kinase: LY89DRAFT_607272.
* Pyridoxine <=> Pyridoxal. Pyridoxine + Oxygen <=> Pyridoxal + Hydrogen peroxide (R01711, EC 1.4.3.5). Catalysed by pyridoxamine 5'-phosphate oxidase: LY89DRAFT_685245, LY89DRAFT_743877.
* Pyridoxine => Pyridoxine phosphate. ATP + Pyridoxine <=> ADP + Pyridoxine phosphate (R01909, EC 2.7.1.35). Catalysed by pyridoxine kinase: LY89DRAFT_607272.
* Pyridoxamine phosphate => Pyridoxal phosphate. Pyridoxamine phosphate + H2O + Oxygen <=> Pyridoxal phosphate + Ammonia + Hydrogen peroxide (R00277, EC 1.4.3.5). Catalysed by pyridoxamine 5'-phosphate oxidase: LY89DRAFT_685245, LY89DRAFT_743877.
* Pyridoxamine <=> Pyridoxal. Pyridoxamine + H2O + Oxygen <=> Pyridoxal + Ammonia + Hydrogen peroxide (R01710, EC 1.4.3.5). Catalysed by pyridoxamine 5'-phosphate oxidase: LY89DRAFT_685245, LY89DRAFT_743877.
* Pyridoxamine => Pyridoxamine phosphate. ATP + Pyridoxamine <=> ADP + Pyridoxamine phosphate (R02493, EC 2.7.1.35). Catalysed by pyridoxine kinase: LY89DRAFT_607272.

[Modules complete in this genome]
* Pyridoxal phosphate biosynthesis, R5P + glyceraldehyde-3P + glutamine => pyridoxal-P (M00916)
